Cell cycle organisation > mitosis and meiosis > meiotic recombination > meiotic crossover > RTR Holliday junction dissolution complex > non-catalytic component RMI1
Coffea canephora, MapMan bin assignment (PLAZA 5.0)

Identifier: 13.3.5.5.3.3
Parent bin: Cell cycle organisation > mitosis and meiosis > meiotic recombination > meiotic crossover > RTR Holliday junction dissolution complex

Genes assigned to this bin (1):
- Cc10_g14800
